fluoroacetate and fluorothreonine biosynthesis

Organism: Synechococcus sp. PCC 11901
Source: CyanoCyc_PCC11901 (gene list; steps from MetaCyc) (computationally predicted pathway/genome database)

Identifier: PWY-6644
Pathway class: Toxin Biosynthesis
Expected taxonomic range: Viridiplantae; Bacteria
Key reactions: 5'-fluoro-5'-deoxyadenosine synthase
References: PMID 3334144, 14973623, 19101471, 15209126, 16720268, 1262649, 11571203, 12404452, 11907567, 17574646, 13444108, 17288493, 13425454

Summary (from the reference record of this pathway):
Despite the fact that fluorine is abundant in the earth's crust, organically bound fluorine is relatively rare in nature, owing to its low solubility and the high redox potential required for its oxidation.

Only a handful of biologically synthesized carbon-fluorine bonds are known [PMID 15209126]. The most common natural organofluorine species is fluoroacetate, a toxin found in the leaves and seeds of a variety of tropical plants, often in high concentrations [PMID 13444108, 3334144]. Other compounds include fluorooleate, fluoroacetone, nucleocidin (4'-fuoro-5'-O-sulphamoyladenosine), 4-fluorothreonine, and 2-fluorocitrate.

The extreme toxicity of fluoroacetate stems from its similarity to acetate. Fluoroacetate combines with coenzyme A to form fluoroacetyl-CoA, which can substitute for acetyl CoA in the tricarboxylic acid cycle. Fluoroacetyl-CoA reacts with citrate synthase to produce 2-fluorocitrate, a metabolite of which then binds very tightly to aconitase, halting the cycle. Sodium fluoroacetate was introduced as a rodenticide in the US in 1946, but its extreme toxicity limits its uses. Currently, it is licensed in the US for use against coyotes, which prey on sheep and goats, and in Australia and New Zealand to kill unwanted introduced species [PMID 17288493].

Only two bacterial strains, both actinomycetes, have been identified with the ability to synthesize organofluorine compounds. Streptomyces calvus produces nucleocidin [PMID 13425454, 1262649], while Streptomyces cattleya produces both fluoroacetate [PMID 11571203] and 4-fluorothreonine [PMID 12404452].

Most of the current knowledge about the biosynthesis of organofluorine compounds comes from Streptomyces cattleya.

About This Pathway

The first fluorine-biochemistry enzyme to be identified was 5'-fluoro-5'-deoxyadenosine synthase. The enzyme, discovered in the bacterium Streptomyces cattleya, catalyzes the fluorination of S-adenosyl-L-methionine (SAM) to form 5'-deoxy-5'-fluoroadenosine [PMID 11907567]. Subsequently, the different intermediates in the pathway were detected, usually by labelled isotopes studies. fluoroacetaldehyde was shown to be the precursor of both fluoroacetate and 4-fluorothreonine [Moss00], and the enzymes responsible for its conversions to those products, fluoroacetaldehyde dehydrogenase and 4-fluorothreonine transaldolase, respectively, were identified [PMID 11571203, 12404452]. 5-fluoro-5-deoxy-D-ribose 1-phosphate was shown to be an intermediate [PMID 14973623], and the last intermediate to be discovered was 5-fluoro-5-deoxy-D-ribulose 1-phosphate [PMID 17574646].

Characterization of the gene cluster for fluorometabolite biosynthesis, which included flA (the gene encoding 5'-fluoro-5'-deoxyadenosine synthase), has revealed several additional genes, including flB, the gene encoding the protein that catalyzes the second step in the pathway, 5'-fluoro-5'-deoxy-adenosine phosphorylase [PMID 16720268].

The only enzyme that has not been characterized from Streptomyces cattleya at this point is the aldolase that catalyzes the formation of fluoroacetaldehyde from 5-fluoro-5-deoxy-D-ribulose 1-phosphate. An in vitro assay utilizing the proteins from Streptomyces cattleya, along with a fuculose aldolase from Streptomyces coelicolor, substituting for the missing aldolase, was successful in reconstituting the biosynthesis of 4-fluorothreonine starting from the fluoride ion [PMID 19101471].

Steps:
1. S-adenosyl-L-methionine + fluoride => 5'-deoxy-5'-fluoroadenosine + L-methionine (EC 2.5.1.63; 2.5.1.63-RXN)
2. 5'-deoxy-5'-fluoroadenosine + phosphate => adenine + 5-fluoro-5-deoxy-D-ribose 1-phosphate (EC 2.4.2.1; RXN-11743)
3. 5-fluoro-5-deoxy-D-ribose 1-phosphate => 5-fluoro-5-deoxy-d-ribulose-1-phosphate (EC 5.3.1; RXN-11744)
4. 5-fluoro-5-deoxy-d-ribulose-1-phosphate => fluoroacetaldehyde + glycerone phosphate (RXN-11745)
5. fluoroacetaldehyde + H2O + NAD+ => fluoroacetate + NADH + 2 H+ (EC 1.2.1.69; RXN-11746)
6. fluoroacetaldehyde + L-threonine => acetaldehyde + 4-fluorothreonine (EC 2.2.1.8; RXN-11747)
   follows step 4

Genes (2): FEK30_RS05385, FEK30_RS09615
